Organism: Nitrosomonas cryotolerans ATCC 49181. Proteins placed by automatic annotation (unreviewed entries).

Sub-pathway: L-serine from 3-phospho-D-glycerate
Step 2 of 3: phosphoserine transaminase (EC 2.6.1.52). Genes: serC (SAMN02743940_1201, A0A1N6HIB6)
  O-phospho-L-serine + 2-oxoglutarate = 3-phosphooxypyruvate + L-glutamate [RHEA:14329]
  4-(phosphooxy)-L-threonine + 2-oxoglutarate = (R)-3-hydroxy-2-oxo-4-phosphooxybutanoate + L-glutamate [RHEA:16573]
Step 3 of 3: phosphoserine phosphatase (EC 3.1.3.3). Genes: SAMN02743940_2215 (A0A1N6J072)
  O-phospho-D-serine + H2O = D-serine + phosphate [RHEA:24873]
  O-phospho-L-serine + H2O = L-serine + phosphate [RHEA:21208]

Pathway: L-serine biosynthesis (amino-acid biosynthesis) in Nitrosomonas cryotolerans ATCC 49181.
